# Pentose phosphate pathway - Streptomyces sediminicola SCSIO 75703
KEGG pathway ssel00030
Organism: Streptomyces sediminicola SCSIO 75703
Genes are placed on KEGG's reference pathway by orthology. The organism may not use every step.
Only part of this genome's gene assignments is listed here.
Class: Metabolism > Carbohydrate metabolism

Pentose phosphate pathway, oxidative phase, glucose-6P => ribulose-5P (module M00006, partly present):
Step 1: beta-D-Glucose 6-phosphate => D-Glucono-1,5-lactone 6-phosphate. beta-D-Glucose 6-phosphate + NADP+ <=> D-Glucono-1,5-lactone 6-phosphate + NADPH + H+ (R02736, EC 1.1.1.363, 1.1.1.49). Catalysed by glucose-6-phosphate 1-dehydrogenase: zwf (VM636_03130), zwf (VM636_23195). Alternatively: beta-D-Glucose 6-phosphate + NAD+ <=> D-Glucono-1,5-lactone 6-phosphate + NADH + H+ (R10907, EC 1.1.1.363). Catalysed by glucose-6-phosphate 1-dehydrogenase: zwf.
Step 2: D-Glucono-1,5-lactone 6-phosphate => 6-Phospho-D-gluconate. Reaction R02035.
Step 3: 6-Phospho-D-gluconate => D-Ribulose 5-phosphate. 6-Phospho-D-gluconate + NADP+ <=> D-Ribulose 5-phosphate + CO2 + NADPH + H+ (R01528, EC 1.1.1.44). Catalysed by 6-phosphogluconate dehydrogenase: gndA (VM636_01985), gnd (VM636_03145), gnd (VM636_15255). Alternatively: 6-Phospho-D-gluconate + NAD+ <=> D-Ribulose 5-phosphate + CO2 + NADH + H+ (R10221, EC 1.1.1.343). Catalysed by 6-phosphogluconate dehydrogenase: gndA, gnd.

Further reactions:
- 2-Dehydro-3-deoxy-6-phospho-D-gluconate <=> D-Glyceraldehyde 3-phosphate + Pyruvate (R05605, EC 4.1.2.14). Catalysed by 2-dehydro-3-deoxyphosphogluconate aldolase / (4S)-4-hydroxy-2-oxoglutarate aldolase: eda (VM636_21645).
- D-Fructose 1,6-bisphosphate => D-Fructose 6-phosphate. D-Fructose 1,6-bisphosphate + H2O <=> D-Fructose 6-phosphate + Orthophosphate (R00762, EC 3.1.3.11). Catalysed by fructose-1,6-bisphosphatase II: glpX (VM636_10745).
- alpha-D-Ribose 1-phosphate <=> D-Ribose 5-phosphate (R01057, EC 5.4.2.2). Catalysed by phosphoglucomutase: pgm (VM636_28905).
